Organism: Arabidopsis thaliana
Source: PlantRegMap

Targets with a motif in open or footprinted chromatin (183):
ABC4, ABCA3, ABCG28, ANAC087, APK2A, APX3, ASN3, AT1G01453, AT1G03440, AT1G05700, AT1G07870, AT1G13195, AT1G15680, AT1G17430, AT1G17960, AT1G20180, AT1G22660, AT1G23830, AT1G23840, AT1G26410, AT1G30757, AT1G32470, AT1G34420, AT1G35330, AT1G49900,
AT1G50930, AT1G51840, AT1G52430, AT1G52450, AT1G59950, AT1G61880, AT1G62820, AT1G65120, AT1G65150, AT1G65160, AT1G69630, AT1G70250, AT1G71370, AT1G73340, AT1G75060, AT1G75600, AT1G75870, AT1G77730, AT2G18190, AT2G18193, AT2G18670, AT2G22650, AT2G22660, AT2G24370, AT2G32070,
AT2G32380, AT2G32600, AT2G34380, AT2G36540, AT2G37800, AT2G38790, AT2G41730, AT2G43960, AT2G45720, AT2G46995, AT3G01190, AT3G02590, AT3G03060, AT3G03790, AT3G05350, AT3G10680, AT3G15040, AT3G16510, AT3G19508, AT3G21781, AT3G21790, AT3G24570, AT3G24580, AT3G26720, AT3G46450,
AT3G46890, AT3G52350, AT3G53490, AT3G53980, AT3G54130, AT3G56360, AT3G57680, AT3G58020, AT3G58210, AT3G60560, AT3G62850, AT3G63290, AT4G08360, AT4G08730, AT4G08740, AT4G20860, AT4G28460, AT4G33170, AT4G33970, AT4G34360, AT4G36610, AT4G38552, AT4G38560, AT4G39530, AT4G39670,
AT4G40000, AT5G02385, AT5G06970, AT5G09770, AT5G10650, AT5G13140, AT5G14110, AT5G24080, AT5G25840, AT5G38610, AT5G40040, AT5G40690, AT5G41780, AT5G44345, AT5G49350, AT5G51260, AT5G51530, AT5G52490, AT5G53960, AT5G54450, AT5G55150, AT5G55980, AT5G57960, AT5G57970, AT5G60700,
AT5G60750, AT5G61510, AT5G64230, AT5G67200, BAG2, C2, CAX7, CLE10, CLE9, CPK5, CRF5, CRK36, CSLB01, CXIP1, CYP718, CYP76C2, CYP86C2, CYP86C3, CYP88A3, DAZ2, DBR1, EP1, ERO1, GAD5, GRF8,
GSL05, HO4, ICK1, LGT8, MIR156h, MYB31, NAC010, NAP7, NTH2, OCT5, OFP17, PAP1, PDE247, PHB5, PKT4, PTAC16, REV3, RLP36, RLP54, SCP2, SK42, SKIP5, SPPL2, SPPL5, TFIIB,
TH1, TTL4, UXS5, WR3, WRKY75, YUC8, ZAT11, ZR3

Regulon: NAC046 targets
Transcription factor gene: AT3G04060
